Pathway: Plant hormone signal transduction - Dendrobium catenatum
KEGG pathway dct04075
Organism: Dendrobium catenatum (Eukaryotes > Plants > Monocots > Orchid family)
The steps and any description are KEGG's general ones. This genome's genes are matched to them by orthology.
Class: Environmental Information Processing > Signal transduction

Interactions and regulation (reference wiring, genes placed by orthology)
  Indole-3-acetate is linked to 110113419 [TIR1]/110097686 [TIR1] and the complex of 110105654 [TMK] group (110105654 [TMK], 110092245 [TMK], 110102306 [TMK], 110102836 [TMK], 110111235 [TMK]) + 110112901 [ABP] (relation type not given).
  110113419 [TIR1]/110097686 [TIR1] inhibits 110104519 [IAA] group (110104519 [IAA], 110107949 [IAA], 110095191 [IAA], 110098514 [IAA], 110104581 [IAA], 110108598 [IAA], 110101681 [IAA], 110104651 [IAA], 110115613 [IAA], 110115295 [IAA], 110099414 [IAA], 110103881 [IAA], 110104229 [IAA], 110115072 [IAA]) by ubiquitination.
  110104519 [IAA] group dissociates from 110112918 [ARF] group (110112918 [ARF], 110110803 [ARF], 110092353 [ARF], 110107284 [ARF], 110112351 [ARF], 110110202 [ARF], 110101753 [ARF], 110104921 [ARF], 110112371 [ARF], 110102977 [ARF], 110097270 [ARF], 110112083 [ARF]).
  110112918 [ARF] group induces expression of 110104519 [IAA] group, 110103533 [GH3] group (110103533 [GH3], 110109191 [GH3], 110107838 [GH3], 110109450 [GH3], 110114753 [GH3]) and 110110111 [SAUR] group (110110111 [SAUR], 110110546 [SAUR], 110115404 [SAUR], 110105305 [SAUR], 110100561 [SAUR], 110100582 [SAUR], 110093874 [SAUR], 110110676 [SAUR], 110114225 [SAUR], 110108122 [SAUR], 110092327 [SAUR], 110093754 [SAUR], 110115394 [SAUR], 110092797 [SAUR], 110093760 [SAUR]).
  110105654 [TMK] group activates 110104327 [PMA1] group (110104327 [PMA1], 110102688 [PMA1], 110110116 [PMA1], 110111407 [PMA1], 110100541 [PMA1]), 110104519 [IAA] group and 110114026 [MKK4_5]/110096903 [MKK4_5]/110095405 [MKK4_5] by phosphorylation.
  110105654 [TMK] group inhibits 110100718 [TAA1]/110097172 [TAA1] and 110099265 [PP2C] group (110099265 [PP2C], 110107612 [PP2C], 110101653 [PP2C], 110093201 [PP2C], 110111364 [PP2C], 110109810 [PP2C]) by phosphorylation.
  110114026 [MKK4_5]/110096903 [MKK4_5]/110095405 [MKK4_5] activates 110092500 [MPK3]/110109873 [MPK6]/110092230 [MPK6] by phosphorylation.
  Zeatin/N6-(Delta2-Isopentenyl)-adenine/Dihydrozeatin is linked to 110105273 [AHK2_3_4]/110110390 [AHK2_3_4]/110115712 [AHK2_3_4] (relation type not given).
  110105273 [AHK2_3_4]/110110390 [AHK2_3_4]/110115712 [AHK2_3_4] activates 110109938 [AHP] group (110109938 [AHP], 110103655 [AHP], 110114647 [AHP], 110095366 [AHP]) by phosphorylation.
  Gibberellin A1/Gibberellin A4 is linked to 110106011 [GID1]/110103647 [GID1] (relation type not given).
  110106011 [GID1]/110103647 [GID1] activates 110091784 [DELLA] group (110091784 [DELLA], 110101942 [DELLA], 110095161 [DELLA], 110101599 [DELLA], 110112078 [DELLA], 110099298 [DELLA]).
  110091784 [DELLA] group dissociates from 110108343 [PIF] group (110108343 [PIF], 110099714 [PIF], 110111385 [PIF], 110113833 [PIF], 110113204 [PIF3]).
  110116382 [GID2] inhibits 110091784 [DELLA] group by ubiquitination.
  Abscisate is linked to 110099166 [PYL] group (110099166 [PYL], 110092143 [PYL], 110093168 [PYL], 110098210 [PYL], 110110335 [PYL], 110100056 [PYL], 110106122 [PYL], 110107172 [PYL], 110108488 [PYL], 110112948 [PYL], 110092409 [PYL]) (relation type not given).
  110099166 [PYL] group inhibits 110099265 [PP2C] group.
  110099265 [PP2C] group inhibits 110112577 [SNRK2] group (110112577 [SNRK2], 110104807 [SNRK2], 110102148 [SNRK2], 110116324 [SNRK2], 110092671 [SNRK2], 110107470 [SNRK2], 110094403 [SNRK2]) by dephosphorylation.
  110112577 [SNRK2] group activates 110098225 [ABF] group (110098225 [ABF], 110107968 [ABF], 110092531 [ABF], 110109339 [ABF], 110114883 [ABF], 110115326 [ABF], 110098756 [ABF], 110097020 [ABF], 110100055 [ABF], 110106828 [ABF], 110102106 [ABF], 110112185 [ABF]).
  Ethylene is linked to 110111359 [ETR] group (110111359 [ETR], 110102764 [ETR], 110104881 [ETR], 110102760 [ETR]) (relation type not given).
  110111359 [ETR] group activates 110110861 [CTR1].
  110110861 [CTR1] indirectly inhibits 110114026 [MKK4_5]/110096903 [MKK4_5]/110095405 [MKK4_5].
  110114026 [MKK4_5]/110096903 [MKK4_5]/110095405 [MKK4_5] activates 110109873 [MPK6]/110092230 [MPK6] by phosphorylation.
  110105677 [EBF1_2]/110105354 [EBF1_2] inhibits 110113492 [EIN3] group (110113492 [EIN3], 110108652 [EIN3], 110107124 [EIN3], 110106469 [EIN3]) by ubiquitination.
  110113492 [EIN3] group activates 110099956 [ERF1]/110112910 [ERF1]/110104876 [ERF1].
  Brassinolide is linked to 110102639 [BRI1]/110106452 [BRI1] (relation type not given).
  110102639 [BRI1]/110106452 [BRI1] activates 110097932 [BSK] group (110097932 [BSK], 110099975 [BSK], 110114633 [BSK], 110116751 [BSK]) by phosphorylation.
  110102639 [BRI1]/110106452 [BRI1] dissociates from 110115476 [BKI1]/110099448 [BKI1].
  (-)-Jasmonoyl-L-isoleucine is linked to 110114189 [COI-1]/110108433 [COI-1] (relation type not given).
  110114189 [COI-1]/110108433 [COI-1] inhibits 110103561 [JAZ] group (110103561 [JAZ], 110103933 [JAZ], 110104382 [JAZ], 110108135 [JAZ], 110116626 [JAZ], 110094727 [JAZ], 110107212 [JAZ], 110113635 [JAZ]) by ubiquitination.
  110103561 [JAZ] group dissociates from 110094435 [MYC2] group (110094435 [MYC2], 110114462 [MYC2], 110092865 [MYC2], 110116479 [MYC2]).
  110100243 [ASK6_7_9]/110095263 [ASK6_7_9]/110116534 [ASK6_7_9] inhibits 110105301 [BZR1_2] group (110105301 [BZR1_2], 110099652 [BZR1_2], 110102482 [BZR1_2], 110107589 [BZR1_2]) by phosphorylation.
  110105301 [BZR1_2] group induces expression of 110102810 [TCH4] group (110102810 [TCH4], 110092885 [TCH4], 110102811 [TCH4], 110113856 [TCH4], 110110154 [TCH4], 110110142 [TCH4], 110111585 [TCH4], 110114008 [TCH4], 110098232 [TCH4]) and 110104947 [CYCD3].
  Salicylate is linked to 110115447 [NPR1] group (110115447 [NPR1], 110114455 [NPR1], 110113836 [NPR1], 110106111 [NPR1], 110097135 [NPR1], 110092414 [NPR1]) (relation type not given).
  110115447 [NPR1] group activates 110091793 [TGA] group (110091793 [TGA], 110112805 [TGA], 110091873 [TGA], 110113515 [TGA], 110110388 [TGA], 110110747 [TGA], 110111774 [TGA], 110096667 [TGA], 110094737 [TGA], 110102998 [TGA]).
  110095254 [PSK]/110095253 [PSK]/110095252 [PSK] activates the complex of 110093985 [PSKR1]/110097564 [PSKR1]/110110975 [PSKR2] + 110111569 [CALM] group (110111569 [CALM], 110113407 [CALM], 110091892 [CALM], 110116199 [CALM], 110113517 [CALM], 110103764 [CALM], 110110746 [CALM], 110114322 [CALM], 110110183 [CALM], 110106509 [CALM], 110107884 [CALM], 110108849 [CALM], 110106510 [CALM], 114580463 [CALM], 114580465 [CALM], 110106511 [CALM]).
  110093985 [PSKR1]/110097564 [PSKR1]/110110975 [PSKR2] activates 110096226 [CPK] group (110096226 [CPK], 110115023 [CPK], 110096878 [CPK], 110112788 [CPK], 110105999 [CPK], 110110992 [CPK], 110096578 [CPK], 110101690 [CPK], 110104039 [CPK], 110106057 [CPK], 110101707 [CPK], 110106754 [CPK], 110110755 [CPK], 110114235 [CPK], 110099388 [CPK], 110101384 [CPK], 110100777 [CPK], 110092041 [CPK], 110103812 [CPK], 110104805 [CPK], 110095068 [CPK], 110093070 [CPK], 110113999 [CPK], 110108249 [CPK], 110095426 [CPK], 110093005 [CPK], 110106360 [CPK], 110115604 [CPK], 110106813 [CPK]).
  110093985 [PSKR1]/110097564 [PSKR1]/110110975 [PSKR2] activates 110098995 [CNGC17]/110111836 [CNGC17] via 3',5'-Cyclic GMP.
  110096226 [CPK] group activates 110103120 [glnA]/110094759 [glnA]/110092480 [glnA] by phosphorylation.
  110098995 [CNGC17]/110111836 [CNGC17] is linked to Potassium cation (relation type not given).
  110098995 [CNGC17]/110111836 [CNGC17] activates 110111569 [CALM] group via Calcium cation.
  110111569 [CALM] group activates 110105935 [YUCCA] group (110105935 [YUCCA], 110108948 [YUCCA], 110116048 [YUCCA], 110093880 [YUCCA], 110099647 [YUCCA], 110106709 [YUCCA], 110097281 [YUCCA], 110106097 [YUCCA], 110111109 [YUCCA]).
  110093985 [PSKR1]/110097564 [PSKR1]/110110975 [PSKR2] binds 110104327 [PMA1] group.
  110104327 [PMA1] group is linked to H+ (relation type not given).

Genes
  110094143: auxin transporter-like protein 2 [K13946]
  110104313: auxin transporter-like protein 2 [K13946]
  110112324: auxin transporter-like protein 3 [K13946]
  110108784: auxin transporter-like protein 2 [K13946]
  110104519: auxin-responsive protein IAA2 [K14484]
  110107949: auxin-responsive protein IAA4-like [K14484]
  110095191: auxin-responsive protein IAA17 [K14484]
  110098514: auxin-responsive protein IAA26 [K14484]
  110104581: auxin-induced protein 22D [K14484]
  110108598: auxin-responsive protein IAA1 [K14484]
  110101681: auxin-responsive protein IAA10 [K14484]
  110104651: auxin-responsive protein IAA4 [K14484]
  110115613: auxin-responsive protein IAA4 isoform X1 [K14484]
  110115295: auxin-responsive protein IAA3 [K14484]
  110099414: auxin-induced protein 22D [K14484]
  110103881: auxin-responsive protein IAA21-like [K14484]
  110104229: auxin-responsive protein IAA8-like [K14484]
  110115072: auxin-responsive protein IAA11 [K14484]
  110113419: transport inhibitor response 1-like protein Os05g0150500 [K14485]
  110097686: protein TRANSPORT INHIBITOR RESPONSE 1 [K14485]
  110112918: auxin response factor 15-like [K14486]
  110110803: auxin response factor 9 [K14486]
  110092353: auxin response factor 7 [K14486]
  110107284: auxin response factor 7 [K14486]
  110112351: auxin response factor 11 [K14486]
  110110202: auxin response factor 3-like isoform X1 [K14486]
  110101753: auxin response factor 5 [K14486]
  110104921: auxin response factor 17-like [K14486]
  110112371: auxin response factor 17 isoform X1 [K14486]
  110102977: auxin response factor 18 [K14486]
  110097270: auxin response factor 12-like isoform X1 [K14486]
  110112083: auxin response factor 2 [K14486]
  110103533: probable indole-3-acetic acid-amido synthetase GH3.8 [K14487]
  110109191: probable indole-3-acetic acid-amido synthetase GH3.8 [K14487]
  110107838: indole-3-acetic acid-amido synthetase GH3.17 [K14487]
  110109450: LOW QUALITY PROTEIN: probable indole-3-acetic acid-amido synthetase GH3.11 [K14487]
  110114753: probable indole-3-acetic acid-amido synthetase GH3.1 [K14487]
  110110111: auxin-responsive protein SAUR50 [K14488]
  110110546: auxin-responsive protein SAUR50-like isoform X1 [K14488]
  110115404: auxin-responsive protein SAUR40-like [K14488]
  110105305: auxin-induced protein 15A-like [K14488]
  110100561: auxin-responsive protein SAUR50-like [K14488]
  110100582: auxin-induced protein 6B-like [K14488]
  110093874: auxin-responsive protein SAUR28 [K14488]
  110110676: auxin-responsive protein SAUR21 [K14488]
  110114225: auxin-induced protein 15A-like [K14488]
  110108122: indole-3-acetic acid-induced protein ARG7-like [K14488]
  110092327: auxin-responsive protein SAUR50-like [K14488]
  110093754: auxin-responsive protein SAUR36-like [K14488]
  110115394: auxin-responsive protein SAUR71-like [K14488]
  110092797: auxin-responsive protein SAUR71-like [K14488]
  110093760: auxin-responsive protein SAUR21 [K14488]
  110112901: auxin-binding protein 4 [K27415]
  110105654: receptor-like kinase TMK4 [K00924; EC 2.7.11.1]
  110092245: receptor-like kinase TMK4 [K00924; EC 2.7.11.1]
  110102306: receptor protein kinase TMK1 [K00924; EC 2.7.11.1]
  110102836: receptor protein kinase TMK1 [K00924; EC 2.7.11.1]
  110111235: receptor protein kinase TMK1 [K00924; EC 2.7.11.1]
  110114026: mitogen-activated protein kinase kinase 5-like [K13413; EC 2.7.12.2]
  110096903: mitogen-activated protein kinase kinase 5-like [K13413; EC 2.7.12.2]
  110095405: mitogen-activated protein kinase kinase 4-like [K13413; EC 2.7.12.2]
  110092500: mitogen-activated protein kinase 5 [K20536; EC 2.7.11.24]
  110109873: mitogen-activated protein kinase 1 [K14512; EC 2.7.11.24]
  110092230: mitogen-activated protein kinase 1 [K14512; EC 2.7.11.24]
  110100718: tryptophan aminotransferase-related protein 1 [K16903; EC 2.6.1.99]
  110097172: tryptophan aminotransferase-related protein 2-like [K16903; EC 2.6.1.99]
  110099265: probable protein phosphatase 2C 30 [K14497; EC 3.1.3.16]
  110107612: protein phosphatase 2C 50-like [K14497; EC 3.1.3.16]
  110101653: protein phosphatase 2C 51 [K14497; EC 3.1.3.16]
  110093201: protein phosphatase 2C 51-like isoform X1 [K14497; EC 3.1.3.16]
  110111364: probable protein phosphatase 2C 68 [K14497; EC 3.1.3.16]
  110109810: probable protein phosphatase 2C 6 [K14497; EC 3.1.3.16]
  110104327: plasma membrane ATPase 4 isoform X1 [K01535; EC 7.1.2.1]
  110102688: plasma membrane ATPase 3 [K01535; EC 7.1.2.1]
  110110116: plasma membrane ATPase [K01535; EC 7.1.2.1]
  110111407: plasma membrane ATPase [K01535; EC 7.1.2.1]
  110100541: plasma membrane ATPase 1 [K01535; EC 7.1.2.1]
  110105273: probable histidine kinase 5 [K14489; EC 2.7.13.3]
  110110390: probable histidine kinase 3 isoform X1 [K14489; EC 2.7.13.3]
  110115712: probable histidine kinase 6 [K14489; EC 2.7.13.3]
  110109938: pseudo histidine-containing phosphotransfer protein 5 [K14490]
  110103655: histidine-containing phosphotransfer protein 1 [K14490]
  110114647: histidine-containing phosphotransfer protein 2 [K14490]
  110095366: pseudo histidine-containing phosphotransfer protein 6 [K14490]
  110101622: two-component response regulator ORR9 isoform X1 [K14492]
  110103620: two-component response regulator ORR5-like [K14492]
  110095946: two-component response regulator ORR9-like [K14492]
  110104061: two-component response regulator ORR9 [K14492]
  110109713: two-component response regulator ORR9 [K14492]
  110101124: two-component response regulator ORR9 isoform X1 [K14492]
  110108192: two-component response regulator ORR1 [K14492]
  110101505: two-component response regulator ARR17 [K14492]
  110108467: two-component response regulator ORR6-like [K14492]
  110097157: two-component response regulator ORR9 [K14492]
  110106011: gibberellin receptor GID1C [K14493; EC 3.-.-.-]
  110103647: gibberellin receptor GID1C isoform X1 [K14493; EC 3.-.-.-]
  110116382: F-box protein GID2 [K14495]
  110091784: DELLA protein SLN1 [K14494]
  110101942: DELLA protein GAI1 [K14494]
  110095161: DELLA protein SLR1-like [K14494]
  110101599: DELLA protein SLR1 [K14494]
  110112078: DELLA protein DWARF8-like [K14494]
  110099298: DELLA protein SLN1 [K14494]
  110113204: transcription factor PHYTOCHROME INTERACTING FACTOR-LIKE 15 [K12126]
  110108343: transcription factor PHYTOCHROME INTERACTING FACTOR-LIKE 13 isoform X1 [K16189]
  110099714: transcription factor PIF4 isoform X1 [K16189]
  110111385: transcription factor PHYTOCHROME INTERACTING FACTOR-LIKE 13 isoform X1 [K16189]
  110113833: transcription factor PIF4-like isoform X2 [K16189]
  110099166: abscisic acid receptor PYL10-like [K14496]
  110092143: abscisic acid receptor PYL2 [K14496]
  110093168: abscisic acid receptor PYR1-like [K14496]
  110098210: abscisic acid receptor PYL4 [K14496]
  110110335: abscisic acid receptor PYL3-like [K14496]
  110100056: abscisic acid receptor PYL8-like [K14496]
  110106122: abscisic acid receptor PYR1-like [K14496]
  110107172: abscisic acid receptor PYL8-like [K14496]
  110108488: abscisic acid receptor PYL8-like [K14496]
  110112948: abscisic acid receptor PYL4 [K14496]
  110092409: abscisic acid receptor PYL4-like [K14496]
  110112577: serine/threonine-protein kinase SAPK10 [K14498; EC 2.7.11.1]
  110104807: serine/threonine-protein kinase SAPK7 [K14498; EC 2.7.11.1]
  110102148: serine/threonine-protein kinase SAPK2-like [K14498; EC 2.7.11.1]
  110116324: serine/threonine-protein kinase SAPK10 [K14498; EC 2.7.11.1]
  110092671: serine/threonine-protein kinase SAPK3 isoform X1 [K14498; EC 2.7.11.1]
  110107470: serine/threonine-protein kinase SAPK7 [K14498; EC 2.7.11.1]
  110094403: serine/threonine-protein kinase SAPK7 [K14498; EC 2.7.11.1]
  110098225: ABSCISIC ACID-INSENSITIVE 5-like protein 2 [K14432]
  110107968: bZIP transcription factor 12 [K14432]
  110092531: bZIP transcription factor TRAB1-like [K14432]
  110109339: bZIP transcription factor TRAB1-like [K14432]
  110114883: protein ABSCISIC ACID-INSENSITIVE 5 isoform X1 [K14432]
  110115326: bZIP transcription factor TRAB1 [K14432]
  110098756: ABSCISIC ACID-INSENSITIVE 5-like protein 3 [K14432]
  110097020: LOW QUALITY PROTEIN: bZIP transcription factor 23-like [K14432]
  110100055: bZIP transcription factor 12-like [K14432]
  110106828: bZIP transcription factor 27 [K14432]
  110102106: protein FD-like [K14432]
  110112185: bZIP transcription factor 27 isoform X1 [K14432]
  110111359: ethylene receptor 2 [K14509; EC 2.7.13.-]
  110102764: probable ethylene response sensor 1 [K14509; EC 2.7.13.-]
  110104881: ethylene receptor 2 [K14509; EC 2.7.13.-]
  110102760: probable ethylene response sensor 1 [K14509; EC 2.7.13.-]
  110110861: serine/threonine-protein kinase CTR1 [K14510; EC 2.7.11.1]
  110113492: protein ETHYLENE-INSENSITIVE 3-like 1a [K14514]
  110108652: protein ETHYLENE-INSENSITIVE 3-like 2 [K14514]
  110107124: protein ETHYLENE-INSENSITIVE 3-like 1a [K14514]
  110106469: ETHYLENE INSENSITIVE 3-like 3 protein [K14514]
  110105677: EIN3-binding F-box protein 1 [K14515]
  110105354: EIN3-binding F-box protein 1 isoform X1 [K14515]
  110099956: ethylene-responsive transcription factor 1B [K14516]
  110112910: ethylene-responsive transcription factor 1B-like [K14516]
  110104876: ethylene-responsive transcription factor 1B [K14516]
  110102639: brassinosteroid LRR receptor kinase BRI1 [K13415; EC 2.7.10.1, 2.7.11.1]
  110106452: systemin receptor SR160-like [K13415; EC 2.7.10.1, 2.7.11.1]
  110115476: BRI1 kinase inhibitor 1 [K14499]
  110099448: BRI1 kinase inhibitor 1-like [K14499]
  110097932: probable serine/threonine-protein kinase BSK3 [K14500; EC 2.7.11.1]
  110099975: probable serine/threonine-protein kinase BSK3 [K14500; EC 2.7.11.1]
  110114633: serine/threonine-protein kinase BSK1 [K14500; EC 2.7.11.1]
  110116751: serine/threonine-protein kinase BSK2 [K14500; EC 2.7.11.1]
  110100243: shaggy-related protein kinase GSK2 [K14502; EC 2.7.11.1]
  110095263: shaggy-related protein kinase eta isoform X1 [K14502; EC 2.7.11.1]
  110116534: shaggy-related protein kinase eta isoform X1 [K14502; EC 2.7.11.1]
  110105301: protein BZR1 homolog 1-like [K14503]
  110099652: protein BZR1 homolog 1 [K14503]
  110102482: protein BZR1 homolog 1-like [K14503]
  110107589: protein BZR1 homolog 1 [K14503]
  110102810: probable xyloglucan endotransglucosylase/hydrolase protein 23 [K14504; EC 2.4.1.207]
  110092885: probable xyloglucan endotransglucosylase/hydrolase protein 23 [K14504; EC 2.4.1.207]
  110102811: probable xyloglucan endotransglucosylase/hydrolase protein 23 [K14504; EC 2.4.1.207]
  110113856: LOW QUALITY PROTEIN: xyloglucan endotransglucosylase/hydrolase 2-like [K14504; EC 2.4.1.207]
  110110154: probable xyloglucan endotransglucosylase/hydrolase protein 23 [K14504; EC 2.4.1.207]
  110110142: xyloglucan endotransglucosylase/hydrolase protein 24-like [K14504; EC 2.4.1.207]
  110111585: probable xyloglucan endotransglucosylase/hydrolase protein 23 [K14504; EC 2.4.1.207]
  110114008: probable xyloglucan endotransglucosylase/hydrolase protein 25 [K14504; EC 2.4.1.207]
  110098232: xyloglucan endotransglucosylase/hydrolase protein 22 [K14504; EC 2.4.1.207]
  110104947: cyclin-D3-2 [K14505]
  110100668: jasmonoyl--L-amino acid synthetase JAR4 [K14506; EC 6.3.2.52]
  110104139: jasmonoyl--L-amino acid synthetase JAR4 [K14506; EC 6.3.2.52]
  110114189: coronatine-insensitive protein homolog 1a-like [K13463]
  110108433: coronatine-insensitive protein homolog 1a-like [K13463]
  110103561: protein TIFY 3 isoform X1 [K13464]
  110103933: protein TIFY 6b isoform X1 [K13464]
  110104382: protein TIFY 10c isoform X1 [K13464]
  110108135: protein TIFY 10a [K13464]
  110116626: protein TIFY 10a [K13464]
  110094727: protein TIFY 6b [K13464]
  110107212: protein TIFY 10c isoform X1 [K13464]
  110113635: protein TIFY 10a-like [K13464]
  110094435: transcription factor MYC2-like [K13422]
  110114462: transcription factor MYC2 [K13422]
  110092865: transcription factor MYC2-like [K13422]
  110116479: transcription factor MYC2 [K13422]
  110115447: BTB/POZ domain and ankyrin repeat-containing protein NPR2 [K14508]
  110114455: regulatory protein NPR5 [K14508]
  110113836: BTB/POZ domain and ankyrin repeat-containing protein NPR1-like [K14508]
  110106111: BTB/POZ domain and ankyrin repeat-containing protein NPR1 [K14508]
  110097135: BTB/POZ domain and ankyrin repeat-containing protein NPR5 [K14508]
  110092414: BTB/POZ domain and ankyrin repeat-containing protein NPR5-like [K14508]
  110091793: bZIP transcription factor TGA10-like isoform X1 [K14431]
  110112805: bZIP transcription factor TGA10 isoform X1 [K14431]
  110091873: transcription factor HBP-1b(c38) [K14431]
  110113515: transcription factor TGA2.2-like isoform X1 [K14431]
  110110388: transcription factor TGA1 isoform X1 [K14431]
  110110747: transcription factor TGA2.3 [K14431]
  110111774: transcription factor TGA1 [K14431]
  110096667: transcription factor TGAL5 [K14431]
  110094737: transcription factor TGA2.2-like [K14431]
  110102998: transcription factor TGAL3-like [K14431]
  110095254: phytosulfokines 5-like [K27627]
  110095253: phytosulfokines-like [K27627]
  110095252: phytosulfokines-like [K27627]
  110093985: phytosulfokine receptor 1 [K27625; EC 2.7.11.1, 4.6.1.2]
  110097564: phytosulfokine receptor 1 [K27625; EC 2.7.11.1, 4.6.1.2]
  110110975: phytosulfokine receptor 2 [K27626; EC 2.7.11.1]
  110111569: neo-calmodulin-like [K02183]
  110113407: calmodulin isoform X1 [K02183]
  110091892: calmodulin-7 [K02183]
  110116199: probable calcium-binding protein CML30 [K02183]
  110113517: calmodulin [K02183]
  110103764: calmodulin-7 [K02183]
  110110746: calmodulin [K02183]
  110114322: probable calcium-binding protein CML30 [K02183]
  110110183: calmodulin-1-like [K02183]
  110106509: calcium-binding protein CP1-like [K02183]
  110107884: probable calcium-binding protein CML45 [K02183]
  110108849: calmodulin-like protein 7 [K02183]
  110106510: calcium-binding protein CP1 [K02183]
  114580463: calmodulin-2-like [K02183]
  114580465: calmodulin-like [K02183]
  110106511: calcium-binding protein CP1-like [K02183]
  110096226: CDPK-related kinase 3 [K13412; EC 2.7.11.1]
  110115023: calcium-dependent protein kinase 3-like [K13412; EC 2.7.11.1]
  110096878: calcium-dependent protein kinase 20-like [K13412; EC 2.7.11.1]
  110112788: calcium-dependent protein kinase 1 [K13412; EC 2.7.11.1]
  110105999: calcium-dependent protein kinase 2-like [K13412; EC 2.7.11.1]
  110110992: calcium-dependent protein kinase 20 [K13412; EC 2.7.11.1]
  110096578: calcium-dependent protein kinase 10 [K13412; EC 2.7.11.1]
  110101690: calcium-dependent protein kinase 18 [K13412; EC 2.7.11.1]
  110104039: calcium-dependent protein kinase 29-like [K13412; EC 2.7.11.1]
  110106057: calcium-dependent protein kinase 29 [K13412; EC 2.7.11.1]
  110101707: calcium-dependent protein kinase 24 [K13412; EC 2.7.11.1]
  110106754: calcium-dependent protein kinase 10 [K13412; EC 2.7.11.1]
  110110755: calcium-dependent protein kinase 2 [K13412; EC 2.7.11.1]
  110114235: calcium-dependent protein kinase 18 [K13412; EC 2.7.11.1]
  110099388: calcium-dependent protein kinase 20 [K13412; EC 2.7.11.1]
  110101384: calcium-dependent protein kinase 3 [K13412; EC 2.7.11.1]
  110100777: calcium-dependent protein kinase 10-like [K13412; EC 2.7.11.1]
  110092041: calcium-dependent protein kinase 26 [K13412; EC 2.7.11.1]
  110103812: calcium-dependent protein kinase 2 [K13412; EC 2.7.11.1]
  110104805: calcium-dependent protein kinase 24-like isoform X1 [K13412; EC 2.7.11.1]
  110095068: calcium-dependent protein kinase 26-like [K13412; EC 2.7.11.1]
  110093070: calcium-dependent protein kinase 1 [K13412; EC 2.7.11.1]
  110113999: calcium-dependent protein kinase 26 [K13412; EC 2.7.11.1]
  110108249: calcium-dependent protein kinase 11-like [K13412; EC 2.7.11.1]
  110095426: calcium and calcium/calmodulin-dependent serine/threonine-protein kinase [K13412; EC 2.7.11.1]
  110093005: CDPK-related kinase 5 isoform X1 [K13412; EC 2.7.11.1]
  110106360: CDPK-related kinase 7 [K13412; EC 2.7.11.1]
  110115604: CDPK-related kinase 3-like isoform X1 [K13412; EC 2.7.11.1]
  110106813: CDPK-related kinase 1-like [K13412; EC 2.7.11.1]
  110103120: glutamine synthetase cytosolic isozyme 1-1-like [K01915; EC 6.3.1.2]
  110094759: glutamine synthetase nodule isozyme [K01915; EC 6.3.1.2]
  110092480: glutamine synthetase nodule isozyme [K01915; EC 6.3.1.2]
  110098995: cyclic nucleotide-gated ion channel 17 [K27629]
  110111836: cyclic nucleotide-gated ion channel 17 [K27629]
  110105935: LOW QUALITY PROTEIN: indole-3-pyruvate monooxygenase YUCCA2 [K11816; EC 1.14.13.168]
  110108948: indole-3-pyruvate monooxygenase YUCCA2-like [K11816; EC 1.14.13.168]
  110116048: indole-3-pyruvate monooxygenase YUCCA1-like [K11816; EC 1.14.13.168]
  110093880: probable indole-3-pyruvate monooxygenase YUCCA11 [K11816; EC 1.14.13.168]
  110099647: indole-3-pyruvate monooxygenase YUCCA2 [K11816; EC 1.14.13.168]
  110106709: probable indole-3-pyruvate monooxygenase YUCCA9 [K11816; EC 1.14.13.168]
  110097281: indole-3-pyruvate monooxygenase YUCCA8 [K11816; EC 1.14.13.168]
  110106097: probable indole-3-pyruvate monooxygenase YUCCA9 [K11816; EC 1.14.13.168]
  110111109: probable indole-3-pyruvate monooxygenase YUCCA7 [K11816; EC 1.14.13.168]
  110097709: protein spotted leaf 11 [K27628; EC 2.3.2.27]
